EMBL GEMs Thermaerobacter marianensis DSM 12885: Cofactor and Prosthetic Group Biosynthesis
Organism: Thermaerobacter marianensis DSM 12885
95 reactions and 78 genes.
The model file names no subsystems; reactions are grouped by the subsystem or pathway that their identifiers have in BiGG, VMH, KEGG or MetaCyc, so a group may be only a fragment of its pathway.

1. 4-aminobenzoate synthase (ADCL), EC 4.1.3.38
   4-amino-4-deoxychorismate -> 4-Aminobenzoate + H+ + Pyruvate  (cytosol)
   Genes: WP_013495636.1

2. Dihydropteroate synthase (DHPS2), EC 2.5.1.15
   4-Aminobenzoate + 6-hydroxymethyl-dihydropterin pyrophosphate -> Dihydropteroate + Diphosphate  (cytosol)
   Genes: WP_013494568.1

3. Dihydrofolate synthase (DHFS), EC 6.3.2.17
   ATP + Dihydropteroate + L-Glutamate -> ADP + 7,8-Dihydrofolate + H+ + Phosphate  (cytosol)
   Genes: WP_013494568.1 or WP_013494703.1

4. Dihydrofolate reductase (DHFR), EC 1.5.1.3
   7,8-Dihydrofolate + H+ + NADPH <-> NADP+ + 5,6,7,8-Tetrahydrofolate  (cytosol)

5. 1-deoxy-D-xylulose 5-phosphate synthase (DXPS), EC 2.2.1.7
   Glyceraldehyde 3-phosphate + H+ + Pyruvate -> CO2 + 1-deoxy-D-xylulose 5-phosphate  (cytosol)
   Genes: WP_013495585.1

6. 1-deoxy-D-xylulose reductoisomerase (DXPRIi), EC 1.1.1.267
   1-deoxy-D-xylulose 5-phosphate + H+ + NADPH -> 2-C-methyl-D-erythritol 4-phosphate + NADP+  (cytosol)
   Genes: WP_013495428.1

7. 2-C-methyl-D-erythritol 4-phosphate cytidylyltransferase (MEPCT), EC 2.7.7.60
   2-C-methyl-D-erythritol 4-phosphate + CTP + H+ -> 4-(cytidine 5'-diphospho)-2-C-methyl-D-erythritol + Diphosphate  (cytosol)

8. 4-(cytidine 5'-diphospho)-2-C-methyl-D-erythritol kinase (CDPMEK), EC 2.7.1.148
   4-(cytidine 5'-diphospho)-2-C-methyl-D-erythritol + ATP -> 2-phospho-4-(cytidine 5'-diphospho)-2-C-methyl-D-erythritol + ADP + H+  (cytosol)
   Genes: WP_013494519.1

9. 2-C-methyl-D-erythritol 2,4-cyclodiphosphate synthase (MECDPS), EC 4.6.1.12
   2-phospho-4-(cytidine 5'-diphospho)-2-C-methyl-D-erythritol -> 2-C-methyl-D-erythritol 2,4-cyclodiphosphate + CMP  (cytosol)
   Genes: WP_013496689.1

10. 2C-methyl-D-erythritol 2,4 cyclodiphosphate dehydratase (MECDPDH2)
   2-C-methyl-D-erythritol 2,4-cyclodiphosphate + NADH -> 1-hydroxy-2-methyl-2-(E)-butenyl 4-diphosphate + H2O + NAD+  (cytosol)
   Genes: WP_013495430.1

11. 1-hydroxy-2-methyl-2-(E)-butenyl 4-diphosphate reductase (dmpp) (DMPPS), EC 1.17.1.2
   H+ + 1-hydroxy-2-methyl-2-(E)-butenyl 4-diphosphate + NADH -> Dimethylallyl diphosphate + H2O + NAD+  (cytosol)
   Genes: WP_013495181.1 or WP_013495529.1

12. Dimethylallyltranstransferase (DMATT), EC 2.5.1.1
   Dimethylallyl diphosphate + Isopentenyl diphosphate -> Geranyl diphosphate + Diphosphate  (cytosol)
   Genes: WP_013494664.1 or WP_013495587.1

13. Geranyltranstransferase (GRTT), EC 2.5.1.10
   Geranyl diphosphate + Isopentenyl diphosphate -> Farnesyl diphosphate + Diphosphate  (cytosol)
   Genes: WP_013494664.1 or WP_013495587.1

14. Heme O synthase (HEMEOS), EC 2.5.1.-
   Farnesyl diphosphate + H2O + Protoheme -> Heme O + Diphosphate  (cytosol)
   Genes: WP_013494829.1 or WP_013496003.1

15. Octaprenyl pyrophosphate synthase (OCTDPS), EC 2.5.1.90
   Farnesyl diphosphate + 5 Isopentenyl diphosphate -> All-trans-Octaprenyl diphosphate + 5 Diphosphate  (cytosol)
   Genes: WP_013494664.1

16. 1,4-dihydroxy-2-naphthoate octaprenyltransferase (DHNAOT4), EC 2.5.1.74
   1,4-Dihydroxy-2-naphthoate + H+ + All-trans-Octaprenyl diphosphate -> 2-Demethylmenaquinol 8 + CO2 + Diphosphate  (cytosol)
   Genes: WP_013496035.1

17. Undecaprenyl diphosphate synthase (UDCPDPS), EC 2.5.1, 2.5.1.31, 2.5.1.
   Farnesyl diphosphate + 8 Isopentenyl diphosphate -> 8 Diphosphate + Undecaprenyl diphosphate  (cytosol)
   Genes: WP_013495426.1

18. 1-hydroxy-2-methyl-2-(E)-butenyl 4-diphosphate reductase (ipdp) (IPDPS), EC 1.17.1.2
   H+ + 1-hydroxy-2-methyl-2-(E)-butenyl 4-diphosphate + NADH -> H2O + Isopentenyl diphosphate + NAD+  (cytosol)
   Genes: WP_013495181.1 or WP_013495529.1

19. Pyridoxine 5'-phosphate synthase (PDX5PS)
   1-deoxy-D-xylulose 5-phosphate + NAD+ + O-Phospho-4-hydroxy-L-threonine -> CO2 + H+ + 2 H2O + NADH + Pyridoxine 5'-phosphate + Phosphate  (cytosol)
   Genes: WP_013496402.1

20. Pyridoxine 5-phosphate phosphatase (PDXPP), EC 3.1.3.74
   H2O + Pyridoxine 5'-phosphate -> Phosphate + Pyridoxine  (cytosol)
   Genes: WP_083816740.1

21. S-adenosylmethione:2-demethylmenaquinone methyltransferase (AMMQT8_2)
   2-Demethylmenaquinone 8 + S-Adenosyl-L-methionine -> S-Adenosyl-L-homocysteine + H+ + Menaquinone 8  (cytosol)

22. Aspartate 1-decarboxylase (ASP1DC), EC 4.1.1.15
   L-Aspartate + H+ -> Beta-Alanine + CO2  (cytosol)
   Genes: WP_013495179.1

23. Pantothenate synthase (PANTS), EC 6.3.2.1
   Beta-Alanine + ATP + (R)-Pantoate -> AMP + H+ + (R)-Pantothenate + Diphosphate  (cytosol)
   Genes: WP_013494802.1 or WP_013495531.1

24. Pantothenate kinase (PNTK), EC 2.7.1.33
   ATP + (R)-Pantothenate -> D-4'-Phosphopantothenate + ADP + H+  (cytosol)
   Genes: WP_013494571.1 or WP_013494576.1

25. Phosphopantothenate-cysteine ligase (PPNCL2), EC 6.3.2.5
   D-4'-Phosphopantothenate + CTP + L-Cysteine -> N-((R)-4-Phosphopantothenoyl)-L-cysteine + CMP + H+ + Diphosphate  (cytosol)
   Genes: WP_013495335.1

26. Phosphopantothenoylcysteine decarboxylase (PPCDC), EC 4.1.1.36
   N-((R)-4-Phosphopantothenoyl)-L-cysteine + H+ -> CO2 + Pantetheine 4'-phosphate  (cytosol)
   Genes: WP_013495335.1

27. Pantetheine-phosphate adenylyltransferase (PTPATi), EC 2.7.7.3
   ATP + H+ + Pantetheine 4'-phosphate -> Dephospho-CoA + Diphosphate  (cytosol)
   Genes: WP_013495353.1

28. Dephospho-CoA kinase (DPCOAK), EC 2.7.1.24
   ATP + Dephospho-CoA -> ADP + CoA + H+  (cytosol)
   Genes: WP_013494854.1

29. Chorismate pyruvate lyase (CHRPL), EC 4.1.3.40
   Chorismate -> 4-Hydroxybenzoate + Pyruvate  (cytosol)
   Genes: WP_013495870.1

30. Cyclic pyranopterin monophosphate synthase (CPMPS), EC 4.1.99.18
   GTP + H2O -> Cyclic pyranopterin monophosphate + Diphosphate  (cytosol)
   Genes: WP_013494706.1 and WP_013495830.1

31. Molybdopterin synthase (MPTS)
   Cyclic pyranopterin monophosphate + Cu2+ + 2 MoaD Protein with thiocarboxylate -> 5 H+ + 2 MoaD Protein with carboxylate + Molybdopterin  (cytosol)

32. Molybdopterin synthase sulfurylase (MPTSS)
   ATP + H+ + MoaD Protein with carboxylate -> MoaD Protein with bound AMP + Diphosphate  (cytosol)

33. MoaD sulfuration (nadh, assumed) (MOADSUx)
   IscS with bound sulfur + MoaD Protein with bound AMP + NADH -> AMP + IscS sulfur acceptor protein + MoaD Protein with thiocarboxylate + NAD+  (cytosol)

34. ISC Cysteine desulfuration (ICYSDS)
   L-Cysteine + IscS sulfur acceptor protein -> L-Alanine + IscS with bound sulfur  (cytosol)
   Genes: WP_013495647.1 or WP_013495696.1

35. Molybdopterin adenylyltransferase (MPTAT), EC 2.7.7.75
   ATP + H+ + Molybdopterin -> Adenylated molybdopterin + Diphosphate  (cytosol)
   Genes: WP_013494707.1

36. Bis-molybdenum cofactor synthase (BMOCOS)
   Molybdenum cofactor + Adenylated molybdopterin -> AMP + Bis-molybdenum cofactor + Cu2+  (cytosol)
   Genes: WP_013494705.1

37. Bis-molybdopterin guanine dinucleotide synthase (single GDP) (BMOGDS1)
   Bis-molybdenum cofactor + GTP + H+ -> Bis-molybdopterin mono-guanine dinucleotide + Diphosphate  (cytosol)
   Genes: WP_013495877.1

38. Bis-molybdopterin guanine dinucleotide synthase (BMOGDS2)
   Bis-molybdopterin mono-guanine dinucleotide + GTP + H+ -> Bis-molybdopterin guanine dinucleotide + Diphosphate  (cytosol)
   Genes: WP_013495877.1

39. Molybdenum cofactor synthase (MOCOS)
   2 H+ + Molybdate + Adenylated molybdopterin -> AMP + Cu2+ + H2O + Molybdenum cofactor  (cytosol)
   Genes: WP_013494705.1

40. 3,4-Dihydroxy-2-butanone-4-phosphate synthase (DB4PS), EC 4.1.99.12
   D-Ribulose 5-phosphate -> 3,4-dihydroxy-2-butanone 4-phosphate + Formate + H+  (cytosol)
   Genes: WP_013495833.1

41. Riboflavin synthase (RBFSa), EC 2.5.1.78
   4-(1-D-Ribitylamino)-5-aminouracil + 3,4-dihydroxy-2-butanone 4-phosphate -> 6,7-Dimethyl-8-(1-D-ribityl)lumazine + 2 H2O + Phosphate  (cytosol)
   Genes: WP_013496372.1

42. Riboflavin synthase (RBFSb), EC 2.5.1.9
   2 6,7-Dimethyl-8-(1-D-ribityl)lumazine -> 4-(1-D-Ribitylamino)-5-aminouracil + Riboflavin  (cytosol)
   Genes: WP_013496372.1

43. Riboflavin kinase (RBFK), EC 2.7.1.26
   ATP + Riboflavin -> ADP + FMN + H+  (cytosol)
   Genes: WP_013495442.1

44. FMN adenylyltransferase (FMNAT), EC 2.7.7.2
   ATP + FMN + H+ -> FAD + Diphosphate  (cytosol)
   Genes: WP_013495442.1

45. FMN reductase (FMNRx), EC 1.5.1.42
   FMN + H+ + NADH -> Reduced FMN + NAD+  (cytosol)
   Genes: WP_013495721.1

46. Erythrose 4-phosphate dehydrogenase (E4PD), EC 1.2.1.72
   D-Erythrose 4-phosphate + H2O + NAD+ <-> 4-Phospho-D-erythronate + 2 H+ + NADH  (cytosol)
   Genes: WP_013496621.1

47. Erythronate 4-phosphate (4per) dehydrogenase (PERD), EC 1.1.1.290
   4-Phospho-D-erythronate + NAD+ <-> H+ + NADH + 2-Oxo-3-hydroxy-4-phosphobutanoate  (cytosol)

48. O-Phospho-4-hydroxy-L-threonine:2-oxoglutarate aminotransferase (OHPBAT), EC 2.6.1.52
   L-Glutamate + 2-Oxo-3-hydroxy-4-phosphobutanoate <-> 2-Oxoglutarate + O-Phospho-4-hydroxy-L-threonine  (cytosol)

49. 4-Hydroxy-L-threonine synthase (4HTHRS), EC 4.2.3.1
   H2O + O-Phospho-4-hydroxy-L-threonine -> 4-Hydroxy-L-threonine + Phosphate  (cytosol)
   Genes: WP_013496367.1 or WP_042500447.1

50. 4-Hydroxy-L-threonine kinase (4HTHRK), EC 2.7.1
   4-Hydroxy-L-threonine + ATP -> ADP + H+ + O-Phospho-4-hydroxy-L-threonine  (cytosol)

51. FAD reductase (FADRx), EC 1.5.1.45
   FAD + H+ + NADH -> FADH2 + NAD+  (cytosol)
   Genes: WP_013496363.1

52. GDP diphosphokinase (GDPDPK), EC 2.7.6.5
   ATP + GDP -> AMP + H+ + Guanosine 3',5'-bis(diphosphate)  (cytosol)
   Genes: WP_013495661.1

53. Guanosine-3',5'-bis(diphosphate) 3'-diphosphatase (PPGPPDP), EC 3.1.7.2
   H2O + Guanosine 3',5'-bis(diphosphate) -> GDP + Diphosphate  (cytosol)
   Genes: WP_013494532.1

54. GTP cyclohydrolase I (GTPCI), EC 3.5.4.16
   GTP + H2O -> 2-Amino-4-hydroxy-6-(erythro-1,2,3-trihydroxypropyl)dihydropteridine triphosphate + Formate + H+  (cytosol)
   Genes: WP_013495811.1 or WP_013496505.1

55. Dihydroneopterin triphosphate pyrophosphatase (DNTPPA), EC 3.6.1.67
   2-Amino-4-hydroxy-6-(erythro-1,2,3-trihydroxypropyl)dihydropteridine triphosphate + H2O -> Dihydroneopterin monophosphate + H+ + Diphosphate  (cytosol)
   Genes: WP_013495611.1 or WP_013496394.1

56. Dihydroneopterin monophosphate dephosphorylase (DNMPPA), EC 3.6.1.-
   Dihydroneopterin monophosphate + H2O -> Dihydroneopterin + Phosphate  (cytosol)
   Genes: WP_013495200.1 or WP_013496634.1

57. Dihydroneopterin aldolase reversible (DHNPA2r), EC 4.1.2.25
   Dihydroneopterin <-> 6-hydroxymethyl dihydropterin + Glycolaldehyde  (cytosol)
   Genes: WP_013494580.1

58. 6-hydroxymethyl-dihydropterin pyrophosphokinase (HPPK2), EC 2.7.6.3
   6-hydroxymethyl dihydropterin + ATP -> 6-hydroxymethyl-dihydropterin pyrophosphate + AMP + H+  (cytosol)
   Genes: WP_013494569.1

59. GTP cyclohydrolase II (25drapp) (GTPCII2), EC 3.5.4.25
   GTP + 3 H2O -> 2,5-Diamino-6-(ribosylamino)-4-(3H)-pyrimidinone 5'-phosphate + Formate + 2 H+ + Diphosphate  (cytosol)
   Genes: WP_013495833.1

60. Diaminohydroxyphosphoribosylaminopryrimidine deaminase (25drapp) (DHPPDA2), EC 3.5.4.26
   2,5-Diamino-6-(ribosylamino)-4-(3H)-pyrimidinone 5'-phosphate + H+ + H2O -> 5-Amino-6-(5'-phosphoribosylamino)uracil + Ammonium  (cytosol)
   Genes: WP_013496373.1

61. 5-amino-6-(5-phosphoribosylamino)uracil reductase (APRAUR), EC 1.1.1.193
   5-Amino-6-(5'-phosphoribosylamino)uracil + H+ + NADPH -> 5-Amino-6-(5'-phosphoribitylamino)uracil + NADP+  (cytosol)
   Genes: WP_013496373.1

62. Pyrimidine phosphatase (PMDPHT), EC 3.1.3.-
   5-Amino-6-(5'-phosphoribitylamino)uracil + H2O -> 4-(1-D-Ribitylamino)-5-aminouracil + Phosphate  (cytosol)

63. GTP diphosphokinase (GTPDPK), EC 2.7.6.5
   ATP + GTP -> AMP + Guanosine 3'-diphosphate 5'-triphosphate + H+  (cytosol)
   Genes: WP_013495661.1

64. Guanosine 3'-diphosphate 5'-triphosphate 3'-diphosphatase (GDPTPDP), EC 3.1.7.2
   Guanosine 3'-diphosphate 5'-triphosphate + H2O -> GTP + Diphosphate  (cytosol)
   Genes: WP_013494532.1

65. Hydroxyethylthiazole kinase (HETZK), EC 2.7.1.50
   4-Methyl-5-(2-hydroxyethyl)-thiazole + ATP -> 4-Methyl-5-(2-phosphoethyl)-thiazole + ADP + H+  (cytosol)
   Genes: WP_013496363.1

66. Thiamine-phosphate diphosphorylase (TMPPP), EC 2.5.1.3
   2-Methyl-4-amino-5-hydroxymethylpyrimidine diphosphate + 4-Methyl-5-(2-phosphoethyl)-thiazole + H+ -> Diphosphate + Thiamin monophosphate  (cytosol)
   Genes: WP_013496364.1 or WP_083816815.1

67. Thiamine-phosphate kinase (TMPK), EC 2.7.4.16
   ATP + Thiamin monophosphate -> ADP + Thiamine diphosphate  (cytosol)
   Genes: WP_052299145.1

68. Acidphosphatase (THMDP), EC 3.1.3.2
   2 H2O + Thiamine diphosphate -> H+ + 2 Phosphate + Thiamin  (cytosol)

69. Hydroxymethylpyrimidine kinase (ATP) (HMPK1), EC 2.7.1.49
   4-Amino-5-hydroxymethyl-2-methylpyrimidine + ATP -> 4-Amino-2-methyl-5-phosphomethylpyrimidine + ADP + H+  (cytosol)
   Genes: WP_083816815.1

70. Phosphomethylpyrimidine kinase (PMPK), EC 2.7.4.7
   4-Amino-2-methyl-5-phosphomethylpyrimidine + ATP -> 2-Methyl-4-amino-5-hydroxymethylpyrimidine diphosphate + ADP  (cytosol)
   Genes: WP_083816815.1

71. Isochorismate synthase (ICHORS), EC 5.4.4.2
   Chorismate <-> Isochorismate  (cytosol)
   Genes: WP_013496034.1

72. 3-methyl-2-oxobutanoate hydroxymethyltransferase (MOHMT), EC 2.1.2.11
   3-Methyl-2-oxobutanoate + H2O + 5,10-Methylenetetrahydrofolate -> 2-Dehydropantoate + 5,6,7,8-Tetrahydrofolate  (cytosol)
   Genes: WP_013494801.1

73. 2-dehydropantoate 2-reductase (DPR), EC 1.1.1.169
   2-Dehydropantoate + H+ + NADPH -> NADP+ + (R)-Pantoate  (cytosol)
   Genes: WP_013495769.1 or WP_013496175.1

74. NAD diphosphatase (NADDP), EC 3.6.1.9
   H2O + NAD+ -> AMP + 2 H+ + NMN  (cytosol)
   Genes: WP_013494716.1

75. Nicotinamide-nucleotide adenylyltransferase (NMNAT), EC 2.7.7.18
   ATP + H+ + NMN -> NAD+ + Diphosphate  (cytosol)
   Genes: WP_013494813.1

76. NAD kinase (NADK), EC 2.7.1.23
   ATP + NAD+ -> ADP + H+ + NADP+  (cytosol)
   Genes: WP_013495579.1

77. NAD nucleosidase (NADN), EC 3.5.1.-
   H2O + NAD+ -> ADPribose + H+ + Nicotinamide  (cytosol)

78. Nicotinamidase (NNAM), EC 3.5.1.19
   H2O + Nicotinamide -> Nicotinate + Ammonium  (cytosol)
   Genes: WP_013496044.1

79. NAD synthase (nh3) (NADS1), EC 6.3.1.5
   ATP + Deamino-NAD+ + Ammonium -> AMP + H+ + NAD+ + Diphosphate  (cytosol)
   Genes: WP_013495045.1

80. O-succinylbenzoate-CoA synthase (SUCBZS), EC 4.2.1.113
   2-Succinyl-6-hydroxy-2,4-cyclohexadiene-1-carboxylate -> H2O + O-Succinylbenzoate  (cytosol)
   Genes: WP_042500971.1

81. O-succinylbenzoate-CoA ligase (SUCBZL), EC 6.2.1.26
   ATP + CoA + O-Succinylbenzoate -> AMP + Diphosphate + O-Succinylbenzoyl-CoA  (cytosol)
   Genes: WP_013496023.1

82. Naphthoate synthase (NPHS), EC 4.1.3.36
   O-Succinylbenzoyl-CoA -> CoA + 1,4-Dihydroxy-2-naphthoate  (cytosol)
   Genes: WP_013496032.1

83. Coproporphyrinogen oxidase (O2 required) (CPPPGO), EC 1.3.3.3
   Coproporphyrinogen III + 2 H+ + O2 -> 2 CO2 + 2 H2O + Protoporphyrinogen IX  (cytosol)

84. Protoporphyrinogen oxidase (aerobic) (PPPGO), EC 1.3.3.4
   1.5 O2 + Protoporphyrinogen IX -> 3 H2O + Protoporphyrin  (cytosol)
   Genes: WP_013494586.1 or WP_013495186.1

85. Ferrochelatase (FCLT), EC 4.99.1.1
   Fe2+ + Protoporphyrin -> 2 H+ + Protoheme  (cytosol)

86. Glutamate-1-semialdehyde aminotransferase (G1SAT), EC 5.4.3.8
   L-Glutamate 1-semialdehyde <-> 5-Amino-4-oxopentanoate  (cytosol)
   Genes: WP_013496623.1

87. Porphobilinogen synthase (PPBNGS), EC 4.2.1.24
   2 5-Amino-4-oxopentanoate -> H+ + 2 H2O + Porphobilinogen  (cytosol)
   Genes: WP_013495677.1

88. Hydroxymethylbilane synthase (HMBS), EC 4.3.1.8
   H2O + 4 Porphobilinogen -> Hydroxymethylbilane + 4 Ammonium  (cytosol)
   Genes: WP_013495679.1

89. Uroporphyrinogen-III synthase (UPP3S), EC 4.2.1.75
   Hydroxymethylbilane -> H2O + Uroporphyrinogen III  (cytosol)
   Genes: WP_013495678.1

90. Uroporphyrinogen methyltransferase (UPP3MT), EC 2.1.1.107
   2 S-Adenosyl-L-methionine + Uroporphyrinogen III -> 2 S-Adenosyl-L-homocysteine + Dihydrosirohydrochlorin + H+  (cytosol)
   Genes: WP_013495678.1 or WP_083816808.1

91. Sirohydrochlorin dehydrogenase (NAD) (SHCHD2), EC 1.3.1.76
   Dihydrosirohydrochlorin + NAD+ -> H+ + NADH + Sirohydrochlorin  (cytosol)
   Genes: WP_083816808.1

92. Sirohydrochlorin ferrochelatase (SHCHF), EC 4.99.1.4
   Fe2+ + Sirohydrochlorin -> 3 H+ + Siroheme  (cytosol)
   Genes: WP_083816808.1

93. Uroporphyrinogen decarboxylase (uroporphyrinogen III) (UPPDC1), EC 4.1.1.37
   4 H+ + Uroporphyrinogen III -> 4 CO2 + Coproporphyrinogen III  (cytosol)
   Genes: WP_013494794.1

94. Glutamyl-tRNA reductase (GLUTRR), EC 1.2.1.70
   L-Glutamyl-tRNA(Glu) + H+ + NADPH -> L-Glutamate 1-semialdehyde + NADP+ + TRNA (Glu)  (cytosol)
   Genes: WP_013495681.1

95. Glutamyl-tRNA synthetase (GLUTRS), EC 6.1.1.24
   ATP + L-Glutamate + TRNA (Glu) -> AMP + L-Glutamyl-tRNA(Glu) + Diphosphate  (cytosol)
   Genes: WP_013494508.1

Genes: WP_013496367.1, WP_042500447.1, WP_013495636.1, WP_013496373.1, WP_013495179.1, WP_013494705.1, WP_013495877.1, WP_013494519.1, WP_013495870.1, WP_013494706.1, WP_013495830.1, WP_013495833.1, WP_013494568.1, WP_013494703.1, WP_013496035.1, WP_013494580.1, WP_013494664.1, WP_013495587.1, WP_013495181.1, WP_013495529.1, WP_013495200.1, WP_013496634.1, WP_013495611.1, WP_013496394.1, WP_013494854.1, WP_013495769.1, WP_013496175.1, WP_013495428.1, WP_013495585.1, WP_013496621.1, WP_013496363.1, WP_013495442.1, WP_013495721.1, WP_013496623.1, WP_013495661.1, WP_013494532.1, WP_013495681.1, WP_013494508.1, WP_013495811.1, WP_013496505.1, WP_013494829.1, WP_013496003.1, WP_013495679.1, WP_083816815.1, WP_013494569.1, WP_013496034.1, WP_013495647.1, WP_013495696.1, WP_013495430.1, WP_013496689.1, WP_013494801.1, WP_013494707.1, WP_013494716.1, WP_013495579.1, WP_013495045.1, WP_013494813.1, WP_013496044.1, WP_013496032.1, WP_013494802.1, WP_013495531.1, WP_013496402.1, WP_083816740.1, WP_013494571.1, WP_013494576.1, WP_013495677.1, WP_013495335.1, WP_013494586.1, WP_013495186.1, WP_013495353.1, WP_013496372.1, WP_083816808.1, WP_013496023.1, WP_042500971.1, WP_052299145.1, WP_013496364.1, WP_013495426.1, WP_013495678.1, WP_013494794.1